One subsystem of KBase model GCF_000759535.1, a genome-scale metabolic model of Pseudomonas cremoricolorata: 9 reactions and 9 genes.
The model file names no subsystems; reactions are grouped by the subsystem or pathway that their identifiers have in BiGG, VMH, KEGG or MetaCyc, so a group may be only a fragment of its pathway.

1. 2-Methyl-3-oxopropanoate:NAD+ oxidoreductase (CoA-propanoylating), EC 1.2.1.27
   NAD + CoA + 3-Oxo-2-methylpropanoate ⇌ NADH + CO2 + Propionyl-CoA  (cytosol)
   Genes: LK03_RS08680 and LK03_RS08755
   KEGG R00922

2. propanoyl-CoA:oxaloacetate C-propanoyltransferase (thioester-hydrolysing, 1-carboxyethyl-forming), EC 2.3.3.5, 4.1.3.31
   H2O + Oxaloacetate + Propionyl-CoA → CoA + H+ + 2-Methylcitrate  (cytosol)
   Genes: LK03_RS13515
   KEGG R00931

3. 2-Hydroxybutane-1,2,3-tricarboxylate hydro-lyase, EC 4.2.1.79
   2-Methylcitrate ⇌ H2O + cis-2-Methylaconitate  (cytosol)
   Genes: LK03_RS13520
   KEGG R04424

4. (2S,3R)-3-Hydroxybutane-1,2,3-tricarboxylate hydro-lyase, EC 4.2.1.99
   Methylisocitrate ⇌ H2O + cis-2-Methylaconitate  (cytosol)
   Genes: LK03_RS19525
   KEGG R04425

5. propanoyl-CoA:phosphate propanoyltransferase, EC 2.3.1.-, 2.3.1.222, 2.3.1.8
   Phosphate + Propionyl-CoA ⇌ CoA + Propionyl phosphate  (cytosol)
   Genes: LK03_RS09415
   KEGG R00921

6. Propanoate:CoA ligase (ADP-forming), EC 6.2.1.13
   ATP + CoA + Propionate ⇌ ADP + Phosphate + Propionyl-CoA  (cytosol)
   Genes: LK03_RS12070 and LK03_RS02515
   KEGG R00920

7. (2S,3R)-3-hydroxybutane-1,2,3-tricarboxylate pyruvate-lyase (succinate-forming), EC 4.1.3.30
   Methylisocitrate ⇌ Pyruvate + Succinate  (cytosol)
   Genes: LK03_RS13510
   KEGG R00409

8. ATP:propanoate adenylyltransferase, EC 6.2.1.1, 6.2.1.17
   PPi + Propionyladenylate → ATP + Propionate  (cytosol)
   Genes: LK03_RS12070 and LK03_RS02515
   KEGG R01354

9. Propionyladenylate:CoA propionyltransferase, EC 6.2.1.1, 6.2.1.17
   CoA + Propionyladenylate → AMP + H+ + Propionyl-CoA  (cytosol)
   Genes: LK03_RS12070 and LK03_RS02515
   KEGG R00926

Subsystem: Propanoate metabolism